Organism: Halocatena pleomorpha. Proteins placed by automatic annotation (unreviewed entries).

Sub-pathway: glycine from L-serine
Step 1 of 1: glycine hydroxymethyltransferase (EC 2.1.2.1). Genes: glyA (EIK79_13910, A0A3P3R714)
  (6R)-5,10-methylene-5,6,7,8-tetrahydrofolate + glycine + H2O = (6S)-5,6,7,8-tetrahydrofolate + L-serine [RHEA:15481]

Pathway: glycine biosynthesis (amino-acid biosynthesis) in Halocatena pleomorpha.
